A KEGG organism pathway
Organism: Anarhichas minor (spotted wolffish) (Eukaryotes > Animals > Fishes > other Teleostei)
The steps and any description are KEGG's general ones. This genome's genes are matched to them by orthology.
Only part of this genome's gene assignments is listed here.

## Reactions
* Phosphatidylcholine => Linoleate. Phosphatidylcholine + H2O <=> 1-Acyl-sn-glycero-3-phosphocholine + Linoleate (R07064, EC 3.1.1.4). Catalysed by cytosolic phospholipase A2: 142946782; calcium-independent phospholipase A2: pla2g6 (142943675).

This pathway is Linoleic acid metabolism - Anarhichas minor (spotted wolffish).
KEGG pathway amir00591
Class: Metabolism > Lipid metabolism
